Alanine, aspartate and glutamate metabolism - Christiangramia fulva
KEGG pathway grs00250
Organism: Christiangramia fulva (Prokaryotes > Bacteria > Bacteroidota > Christiangramia)
Derived from the reference map by orthology, which does not show that the pathway is active here.
Class: Metabolism > Amino acid metabolism

GABA (gamma-Aminobutyrate) shunt (module M00027, partly present)
1) L-Glutamate => 4-Aminobutanoate. Reaction R00261. No gene is listed for this step.
2) 4-Aminobutanoate <=> Succinate semialdehyde. 4-Aminobutanoate + 2-Oxoglutarate <=> Succinate semialdehyde + L-Glutamate (R01648, EC 2.6.1.19). Catalysed by 4-aminobutyrate aminotransferase / (S)-3-amino-2-methylpropionate transaminase / 5-aminovalerate transaminase: gabT (C7S20_16885).
3) Succinate semialdehyde => Succinate. Succinate semialdehyde + NAD+ + H2O <=> Succinate + NADH + H+ (R00713, EC 1.2.1.16). Catalysed by succinate-semialdehyde dehydrogenase / glutarate-semialdehyde dehydrogenase: C7S20_14055, C7S20_16915. Alternatively: Succinate semialdehyde + NADP+ + H2O <=> Succinate + NADPH + H+ (R00714, EC 1.2.1.16, 1.2.1.79). Catalysed by succinate-semialdehyde dehydrogenase / glutarate-semialdehyde dehydrogenase: C7S20_14055, C7S20_16915.

Further reactions
L-Glutamate <=> Ammonia + 2-Oxoglutarate. L-Glutamate + NAD+ + H2O <=> 2-Oxoglutarate + Ammonia + NADH + H+ (R00243, EC 1.4.1.3). Catalysed by glutamate dehydrogenase (NAD(P)+): C7S20_18665.
L-Glutamate <=> Ammonia + 2-Oxoglutarate. L-Glutamate + NADP+ + H2O <=> 2-Oxoglutarate + Ammonia + NADPH + H+ (R00248, EC 1.4.1.13, 1.4.1.3, 1.4.1.4). Catalysed by glutamate dehydrogenase (NAD(P)+): C7S20_18665; glutamate dehydrogenase (NADP+): C7S20_06470; glutamate synthase (NADPH) large chain: C7S20_02765; glutamate synthase (NADPH) small chain: gltD (C7S20_02770).
L-Glutamine + 2-Oxoglutarate => L-Glutamate. 2 L-Glutamate + NADP+ <=> L-Glutamine + 2-Oxoglutarate + NADPH + H+ (R00114, EC 1.4.1.13). Catalysed by glutamate synthase (NADPH) large chain: C7S20_02765; glutamate synthase (NADPH) small chain: gltD.
L-Glutamate => L-Glutamine. ATP + L-Glutamate + Ammonia <=> ADP + Orthophosphate + L-Glutamine (R00253, EC 6.3.1.2). Catalysed by glutamine synthetase: C7S20_10635.
L-Glutamine => Ammonia + L-Glutamate. L-Glutamine + H2O <=> L-Glutamate + Ammonia (R00256, EC 3.5.1.2, 6.3.5.5). Catalysed by glutaminase: C7S20_01620; carbamoyl-phosphate synthase large subunit: C7S20_16120; carbamoyl-phosphate synthase small subunit: C7S20_01975.
L-Glutamine => Carbamoyl phosphate. 2 ATP + L-Glutamine + HCO3- + H2O <=> 2 ADP + Orthophosphate + L-Glutamate + Carbamoyl phosphate (R00575, EC 6.3.5.5). Catalysed by carbamoyl-phosphate synthase large subunit: C7S20_16120; carbamoyl-phosphate synthase small subunit: C7S20_01975.
2-Oxoglutaramate => 2-Oxoglutarate. 2-Oxoglutaramate + H2O <=> 2-Oxoglutarate + Ammonia (R00269, EC 3.5.1.3). Catalysed by omega-amidase: C7S20_04305.
L-Glutamine => D-Glucosamine 6-phosphate. L-Glutamine + D-Fructose 6-phosphate <=> L-Glutamate + D-Glucosamine 6-phosphate (R00768, EC 2.6.1.16). Catalysed by glutamine---fructose-6-phosphate transaminase (isomerizing): glmS (C7S20_04220).
L-Glutamine => 5-Phosphoribosylamine. 5-Phosphoribosylamine + Diphosphate + L-Glutamate <=> L-Glutamine + 5-Phospho-alpha-D-ribose 1-diphosphate + H2O (R01072, EC 2.4.2.14). Catalysed by amidophosphoribosyltransferase: C7S20_05190.
(S)-1-Pyrroline-5-carboxylate <=> L-Glutamate. (S)-1-Pyrroline-5-carboxylate + NAD+ + 2 H2O <=> L-Glutamate + NADH + H+ (R00707, EC 1.2.1.88). Catalysed by 1-pyrroline-5-carboxylate dehydrogenase: pruA (C7S20_09815).
(S)-1-Pyrroline-5-carboxylate <=> L-Glutamate. (S)-1-Pyrroline-5-carboxylate + NADP+ + 2 H2O <=> L-Glutamate + NADPH + H+ (R00708, EC 1.2.1.88). Catalysed by 1-pyrroline-5-carboxylate dehydrogenase: pruA.
Pyruvate => L-Alanine. L-Alanine + NAD+ + H2O <=> Pyruvate + Ammonia + NADH + H+ (R00396, EC 1.4.1.1). Catalysed by alanine dehydrogenase: C7S20_13435, ald (C7S20_07115).
2-Oxosuccinamate => Oxaloacetate. 2-Oxosuccinamate + H2O <=> Oxaloacetate + Ammonia (R00348, EC 3.5.1.3). Catalysed by omega-amidase: C7S20_04305.
L-Aspartate <=> Oxaloacetate. L-Aspartate + 2-Oxoglutarate <=> Oxaloacetate + L-Glutamate (R00355, EC 2.6.1.1). Catalysed by aspartate aminotransferase: C7S20_01480, C7S20_09795.
L-Aspartate => Oxaloacetate. L-Aspartate + H2O + Oxygen <=> Oxaloacetate + Ammonia + Hydrogen peroxide (R00357, EC 1.4.3.16). Catalysed by L-aspartate oxidase: nadB (C7S20_12280).
L-Asparagine => L-Aspartate. L-Asparagine + H2O <=> L-Aspartate + Ammonia (R00485, EC 3.5.1.1). Catalysed by L-asparaginase: C7S20_07975; L-asparaginase / beta-aspartyl-peptidase: C7S20_05105.
L-Aspartate <=> D-Aspartate (R00491, EC 5.1.1.13). Catalysed by aspartate racemase: C7S20_12360.
L-Aspartate <=> L-Asparagine. ATP + L-Aspartate + L-Glutamine + H2O <=> AMP + Diphosphate + L-Asparagine + L-Glutamate (R00578, EC 6.3.5.4). Catalysed by asparagine synthase (glutamine-hydrolysing): asnB (C7S20_00230), C7S20_01705, asnB (C7S20_17405).
L-Aspartate => N6-(1,2-Dicarboxyethyl)-AMP. GTP + IMP + L-Aspartate <=> GDP + Orthophosphate + N6-(1,2-Dicarboxyethyl)-AMP (R01135, EC 6.3.4.4). Catalysed by adenylosuccinate synthase: C7S20_12020.
N6-(1,2-Dicarboxyethyl)-AMP => Fumarate. N6-(1,2-Dicarboxyethyl)-AMP <=> Fumarate + AMP (R01083, EC 4.3.2.2). Catalysed by adenylosuccinate lyase: C7S20_16035.
L-Aspartate => N-Carbamoyl-L-aspartate. Carbamoyl phosphate + L-Aspartate <=> Orthophosphate + N-Carbamoyl-L-aspartate (R01397, EC 2.1.3.2). Catalysed by aspartate carbamoyltransferase catalytic subunit: C7S20_13140.
L-Aspartate => N-(L-Arginino)succinate. ATP + L-Citrulline + L-Aspartate <=> AMP + Diphosphate + N-(L-Arginino)succinate (R01954, EC 6.3.4.5). Catalysed by argininosuccinate synthase: C7S20_17835.
N-(L-Arginino)succinate => Fumarate. N-(L-Arginino)succinate <=> Fumarate + L-Arginine (R01086, EC 4.3.2.1). Catalysed by argininosuccinate lyase: argH (C7S20_17800).
